ADP-L-glycero-beta-D-manno-heptose biosynthesis in Desulfovibrio fairfieldensis

Class: Nucleotide-sugar biosynthesis. Proteins placed by automatic annotation (unreviewed entries).

Sub-pathway: ADP-L-glycero-beta-D-manno-heptose from D-glycero-beta-D-manno-heptose 7-phosphate
Step 3 of 4: D-glycero-beta-D-manno-heptose 1-phosphate adenylyltransferase (EC 2.7.7.70); D-glycero-beta-D-manno-heptose-7-phosphate kinase (EC 2.7.1.167). Genes: hldE (AXF13_04470, A0A0X8JIG7)
  D-glycero-beta-D-manno-heptose 1-phosphate + ATP + H(+) = ADP-D-glycero-beta-D-manno-heptose + diphosphate [RHEA:27465]
  D-glycero-beta-D-manno-heptose 7-phosphate + ATP = D-glycero-beta-D-manno-heptose 1,7-bisphosphate + ADP + H(+) [RHEA:27473]
Step 4 of 4: ADP-glyceromanno-heptose 6-epimerase (EC 5.1.3.20). Genes: hldD (AXF13_01265, A0A0X8JHD1)
  ADP-D-glycero-beta-D-manno-heptose = ADP-L-glycero-beta-D-manno-heptose [RHEA:17577]
